Organism: Utricularia gibba
Source: MapMan bin assignment (PLAZA 5.0)

Biosynthesis (3):
unitig_26.g8876, unitig_748.g7528, unitig_46.g18188

Perception and signal transduction (6):
unitig_26.g9452, unitig_749.g13575, unitig_699.g19408, unitig_85.g27373, unitig_747.g21374, unitig_85.g27374

MapMan bin: Phytohormone action > strigolactone
Identifier: 11.9
Parent bin: Phytohormone action
Child terms with annotated genes: Phytohormone action > strigolactone > biosynthesis (3); Phytohormone action > strigolactone > perception and signal transduction (6)
